UDP-alpha-D-glucuronate biosynthesis in Neolewinella agarilytica

Class: Nucleotide-sugar biosynthesis. Proteins placed by automatic annotation (unreviewed entries).

Sub-pathway: UDP-alpha-D-glucuronate from UDP-alpha-D-glucose
Step 1 of 1: UDP-glucose 6-dehydrogenase (EC 1.1.1.22). Genes: SAMN05444359_10623 (A0A1H9DIN6), SAMN05444359_11148 (A0A1H9GPG7)
  UDP-alpha-D-glucose + 2 NAD(+) + H2O = UDP-alpha-D-glucuronate + 2 NADH + 3 H(+) [RHEA:23596]
